Organism: Parabacteroides goldsteinii dnLKV18. Proteins placed by automatic annotation (unreviewed entries).

Member: nitrite reductase (cytochrome; ammonia-forming) (EC 1.7.2.2). Genes: nrfA (C803_05514, S0GEU1)
  6 Fe(III)-[cytochrome c] + NH4(+) + 2 H2O = 6 Fe(II)-[cytochrome c] + nitrite + 8 H(+) [RHEA:13089]

Pathway: nitrate reduction (assimilation) (nitrogen metabolism) in Parabacteroides goldsteinii dnLKV18.
